Redox homeostasis > thiol-based redox regulation > peroxiredoxin activities > type-2 peroxiredoxin (PrxII)
Sorghum bicolor, MapMan bin assignment (PLAZA 5.0)

Identifier: 10.4.2.4
Parent bin: Redox homeostasis > thiol-based redox regulation > peroxiredoxin activities

Genes assigned to this bin (5):
LOC8061850, LOC8074509, LOC8079458, LOC8083478, Sobic.010G134200
